Organism: Muriicola jejuensis. Proteins placed by automatic annotation (unreviewed entries).

Member: lipid IVA 3-deoxy-D-manno-octulosonic acid transferase (EC 2.4.99.12). Genes: GWK09_03455 (A0A6P0U8H3)
  lipid IVA (E. coli) + CMP-3-deoxy-beta-D-manno-octulosonate = alpha-Kdo-(2->6)-lipid IVA (E. coli) + CMP + H(+) [RHEA:28066]

Pathway: LPS core biosynthesis (bacterial outer membrane biogenesis) in Muriicola jejuensis.
